Organism: Haloflavibacter putidus. Proteins placed by automatic annotation (unreviewed entries).

Sub-pathway: dUMP from dCTP (dUTP route)
Step 2 of 2: dUTP diphosphatase (EC 3.6.1.23). Genes: dut (FKR84_02100, A0A508A1I9)
  dUTP + H2O = dUMP + diphosphate + H(+) [RHEA:10248]

Pathway: dUMP biosynthesis (pyrimidine metabolism) in Haloflavibacter putidus.
